A KEGG organism pathway
Organism: Ligilactobacillus faecis (Prokaryotes > Bacteria > Bacilli > Ligilactobacillus)
The steps and any description are KEGG's general ones. This genome's genes are matched to them by orthology.

[Genes]
  QFX10_05270: arginase family protein [K01476; EC 3.5.3.1]
  QFX10_06140: putative ornithine decarboxylase [K01581; EC 4.1.1.17]

The pathway described above: Efferocytosis - Ligilactobacillus faecis
KEGG pathway lfd04148
Class: Cellular Processes > Transport and catabolism
